Organism: Amphiprion percula. Proteins placed by automatic annotation (unreviewed entries).

Member: alpha-1,3-mannosyl-glycoprotein 2-beta-N-acetylglucosaminyltransferase (EC 2.4.1.101). Genes: ENSAPEG00000008603.1 (A0A3P8SIT3), ENSAPEG00000022450.1 (A0A3P8U465)
  N(4)-(alpha-D-Man-(1->3)-[alpha-D-Man-(1->3)-[alpha-D-Man-(1->6)]-alpha-D-Man-(1->6)]-beta-D-Man-(1->4)-beta-D-GlcNAc-(1->4)-beta-D-GlcNAc)-L-asparaginyl-[protein] (N-glucan mannose isomer 5A1,2) + UDP-N-acetyl-alpha-D-glucosamine = N(4)-{beta-D-GlcNAc-(1->2)-alpha-D-Man-(1->3)-[alpha-D-Man-(1->3)-[alpha-D-Man-(1->6)]-alpha-D-Man-(1->6)]-beta-D-Man-(1->4)-beta-D-GlcNAc-(1->4)-beta-D-GlcNAc}-L-asparaginyl-[protein] + UDP + H(+) [RHEA:11456]
Member: glycoprotein 6-alpha-L-fucosyltransferase (EC 2.4.1.68). Genes: ENSAPEG00000009367.1 (A0A3P8SL59)
  N(4)-{beta-D-GlcNAc-(1->2)-alpha-D-Man-(1->3)-[beta-D-GlcNAc-(1->2)-alpha-D-Man-(1->6)]-beta-D-Man-(1->4)-beta-D-GlcNAc-(1->4)-beta-D-GlcNAc}-L-asparaginyl-[protein] + GDP-beta-L-fucose = an N(4)-{beta-D-GlcNAc-(1->2)-alpha-D-Man-(1->3)-[beta-D-GlcNAc-(1->2)-alpha-D-Man-(1->6)]-beta-D-Man-(1->4)-beta-D-GlcNAc-(1->4)-[alpha-L-Fuc-(1->6)]-beta-D-GlcNAc}-L-asparaginyl-[protein] + GDP + H(+) [RHEA:12985]
Member: UDP-N-acetylglucosamine--dolichyl-phosphate N-acetylglucosaminephosphotransferase (EC 2.7.8.15). Genes: ENSAPEG00000002022.1 (A0A3P8RTB1)
  a di-trans,poly-cis-dolichyl phosphate + UDP-N-acetyl-alpha-D-glucosamine = an N-acetyl-alpha-D-glucosaminyl-diphospho-di-trans,poly-cis-dolichol + UMP [RHEA:13289]
Member: dolichyldiphosphatase (EC 3.6.1.43). Genes: ENSAPEG00000022294.1 (A0A3P8U269)
  a di-trans,poly-cis-dolichyl diphosphate + H2O = a di-trans,poly-cis-dolichyl phosphate + phosphate + H(+) [RHEA:14385]
Member: xylosylprotein 4-beta-galactosyltransferase (EC 2.4.1.133). Genes: ENSAPEG00000004311.1 (A0A3P8S161)
  3-O-(beta-D-xylosyl)-L-seryl-[protein] + UDP-alpha-D-galactose = 3-O-(beta-D-galactosyl-(1->4)-beta-D-xylosyl)-L-seryl-[protein] + UDP + H(+) [RHEA:15297]
Member: N-acetylgalactosaminide beta-1,3-galactosyltransferase (EC 2.4.1.122). Genes: ENSAPEG00000002118.1 (A0A3P8RSB3), ENSAPEG00000015989.1 (A0A3P8TCV0), ENSAPEG00000017742.1 (A0A3P8TPH6)
  an N-acetyl-alpha-D-galactosaminyl derivative + UDP-alpha-D-galactose = a beta-D-galactosyl-(1->3)-N-acetyl-alpha-D-galactosaminyl derivative + UDP + H(+) [RHEA:15621]
Member: alpha-1,6-mannosyl-glycoprotein 6-beta-N-acetylglucosaminyltransferase (EC 2.4.1.155). Genes: ENSAPEG00000001261.1 (A0A3P8RNY4), ENSAPEG00000008139.1 (A0A3P8SFT8), ENSAPEG00000008554.1 (A0A3P8SJS8), ENSAPEG00000012172.1 (A0A3P8SXN1), ENSAPEG00000014393.1 (A0A3P8T738)
  N(4)-{beta-D-GlcNAc-(1->2)-[beta-D-GlcNAc-(1->4)]-alpha-D-Man-(1->3)-[beta-D-GlcNAc-(1->2)-alpha-D-Man-(1->6)]-beta-D-Man-(1->4)-beta-D-GlcNAc-(1->4)-beta-D-GlcNAc}-L-asparaginyl-[protein] + UDP-N-acetyl-alpha-D-glucosamine = N(4)-{beta-D-GlcNAc-(1->2)-[beta-D-GlcNAc-(1->4)]-alpha-D-Man-(1->3)-[beta-D-GlcNAc-(1->2)-[beta-D-GlcNAc-(1->6)]-alpha-D-Man-(1->6)]-beta-D-Man-(1->4)-beta-D-GlcNAc-(1->4)-beta-D-GlcNAc}-L-asparaginyl-[protein] + UDP + H(+) [RHEA:16921]
Member: dolichyl-phosphate-mannose--protein mannosyltransferase (EC 2.4.1.109). Genes: ENSAPEG00000017036.1 (A0A3P8TH55), ENSAPEG00000023841.1 (A0A3P8UDG2)
  a di-trans,poly-cis-dolichyl beta-D-mannosyl phosphate + L-seryl-[protein] = 3-O-(alpha-D-mannosyl)-L-seryl-[protein] + a di-trans,poly-cis-dolichyl phosphate + H(+) [RHEA:17377]
  a di-trans,poly-cis-dolichyl beta-D-mannosyl phosphate + L-threonyl-[protein] = 3-O-(alpha-D-mannosyl)-L-threonyl-[protein] + a di-trans,poly-cis-dolichyl phosphate + H(+) [RHEA:53396]
Member: N-acetyllactosamine synthase (EC 2.4.1.90). Genes: ENSAPEG00000000316.1 (A0A3P8RJM9), ENSAPEG00000003106.1 (A0A3P8RUF7), ENSAPEG00000003114.1 (A0A3P8RW04), ENSAPEG00000018474.1 (A0A3P8TSF7), ENSAPEG00000021554.1 (A0A3P8TZ04), ENSAPEG00000024261.1 (A0A3P8U9R8), ENSAPEG00000024269.1 (A0A3P8UBF6), ENSAPEG00000024277.1 (A0A3P8UBG1), ENSAPEG00000024686.1 (A0A3P8UGM8)
  N-acetyl-D-glucosamine + UDP-alpha-D-galactose = beta-D-galactosyl-(1->4)-N-acetyl-D-glucosamine + UDP + H(+) [RHEA:17745]
Member: N-acetyllactosamine synthase (EC 2.4.1.90); neolactotriaosylceramide beta-1,4-galactosyltransferase (EC 2.4.1.275); beta-N-acetylglucosaminylglycopeptide beta-1,4-galactosyltransferase (EC 2.4.1.38). Genes: ENSAPEG00000005871.1 (A0A3P8S950)
  N-acetyl-D-glucosamine + UDP-alpha-D-galactose = beta-D-galactosyl-(1->4)-N-acetyl-D-glucosamine + UDP + H(+) [RHEA:17745]
  a beta-D-GlcNAc-(1->3)-beta-D-Gal-(1->4)-beta-D-Glc-(1<->1)-Cer(d18:1(4E)) + UDP-alpha-D-galactose = a neolactoside nLc4Cer(d18:1(4E)) + UDP + H(+) [RHEA:31499]
  an N-acetyl-beta-D-glucosaminyl derivative + UDP-alpha-D-galactose = a beta-D-galactosyl-(1->4)-N-acetyl-beta-D-glucosaminyl derivative + UDP + H(+) [RHEA:22932]
  a beta-D-glucosylceramide + UDP-alpha-D-galactose = a beta-D-galactosyl-(1->4)-beta-D-glucosyl-(1<->1)-ceramide + UDP + H(+) [RHEA:62552]
  a neolactoside IV(3)-beta-GlcNAc-nLc4Cer + UDP-alpha-D-galactose = a neolactoside nLc6Cer + UDP + H(+) [RHEA:62548]
Member: N-acetylglucosaminyl-proteoglycan 4-beta-glucuronosyltransferase (EC 2.4.1.225); glucuronosyl-N-acetylglucosaminyl-proteoglycan 4-alpha-N-acetylglucosaminyltransferase (EC 2.4.1.224). Genes: ENSAPEG00000010436.1 (A0A3P8SRS6), ENSAPEG00000016915.1 (A0A3P8TJL2), ENSAPEG00000019604.1 (A0A3P8TNG5), ENSAPEG00000019177.1 (A0A3P8TV83)
  3-O-{alpha-D-GlcNAc-[(1->4)-beta-D-GlcA-(1->4)-alpha-D-GlcNAc](n)-(1->4)-beta-D-GlcA-(1->3)-beta-D-Gal-(1->3)-beta-D-Gal-(1->4)-beta-D-Xyl}-L-seryl-[protein] + UDP-alpha-D-glucuronate = 3-O-{[(1->4)-beta-D-GlcA-(1->4)-alpha-D-GlcNAc](n+1)-(1->4)-beta-D-GlcA-(1->3)-beta-D-Gal-(1->3)-beta-D-Gal-(1->4)-beta-D-Xyl}-L-seryl-[protein] + UDP + H(+) [RHEA:20908]
  3-O-{[(1->4)-beta-D-GlcA-(1->4)-alpha-D-GlcNAc](n)-(1->4)-beta-D-GlcA-(1->3)-beta-D-Gal-(1->3)-beta-D-Gal-(1->4)-beta-D-Xyl}-L-seryl-[protein] + UDP-N-acetyl-alpha-D-glucosamine = 3-O-{alpha-D-GlcNAc-[(1->4)-beta-D-GlcA-(1->4)-alpha-D-GlcNAc](n)-(1->4)-beta-D-GlcA-(1->3)-beta-D-Gal-(1->3)-beta-D-Gal-(1->4)-beta-D-Xyl}-L-seryl-[protein] + UDP + H(+) [RHEA:16213]
Member: dolichyl-phosphate beta-D-mannosyltransferase (EC 2.4.1.83). Genes: ENSAPEG00000018851.1 (A0A3P8TKQ1)
  a di-trans,poly-cis-dolichyl phosphate + GDP-alpha-D-mannose = a di-trans,poly-cis-dolichyl beta-D-mannosyl phosphate + GDP [RHEA:21184]
Member: dolichyl-diphosphooligosaccharide--protein glycotransferase (EC 2.4.99.18). Genes: ENSAPEG00000008310.1 (A0A3P8SHZ3), ENSAPEG00000009571.1 (A0A3P8SM36), ENSAPEG00000010284.1 (A0A3P8SQK1)
  a di-trans,poly-cis-dolichyl diphosphooligosaccharide + L-asparaginyl-[protein] = N(4)-(oligosaccharide-(1->4)-N-acetyl-beta-D-glucosaminyl-(1->4)-N-acetyl-beta-D-glucosaminyl)-L-asparaginyl-[protein] + a di-trans,poly-cis-dolichyl diphosphate + H(+) [RHEA:22980]
Member: galactosylgalactosylxylosylprotein 3-beta-glucuronosyltransferase (EC 2.4.1.135). Genes: ENSAPEG00000007371.1 (A0A3P8SCB3), ENSAPEG00000010567.1 (A0A3P8SRF5), ENSAPEG00000020734.1 (A0A3P8TX01), ENSAPEG00000022408.1 (A0A3P8U406)
  3-O-(beta-D-galactosyl-(1->3)-beta-D-galactosyl-(1->4)-beta-D-xylosyl)-L-seryl-[protein] + UDP-alpha-D-glucuronate = 3-O-(beta-D-GlcA-(1->3)-beta-D-Gal-(1->3)-beta-D-Gal-(1->4)-beta-D-Xyl)-L-seryl-[protein] + UDP + H(+) [RHEA:24168]
Member: GDP-Man:Man1GlcNAc2-PP-dolichol alpha-1,3-mannosyltransferase (EC 2.4.1.132); GDP-Man:Man2GlcNAc2-PP-dolichol alpha-1,6-mannosyltransferase (EC 2.4.1.257). Genes: ENSAPEG00000001063.1 (A0A3P8RLS2)
  a beta-D-Man-(1->4)-beta-D-GlcNAc-(1->4)-alpha-D-GlcNAc-diphospho-di-trans,poly-cis-dolichol + GDP-alpha-D-mannose = an alpha-D-Man-(1->3)-beta-D-Man-(1->4)-beta-D-GlcNAc-(1->4)-alpha-D-GlcNAc-diphospho-di-trans,poly-cis-dolichol + GDP + H(+) [RHEA:29515]
  an alpha-D-Man-(1->3)-beta-D-Man-(1->4)-beta-D-GlcNAc-(1->4)-alpha-D-GlcNAc-diphospho-di-trans,poly-cis-dolichol + GDP-alpha-D-mannose = an alpha-D-Man-(1->3)-[alpha-D-Man-(1->6)]-beta-D-Man-(1->4)-beta-D-GlcNAc-(1->4)-alpha-D-GlcNAc-diphospho-di-trans,poly-cis-dolichol + GDP + H(+) [RHEA:29519]
Member: GDP-Man:Man3GlcNAc2-PP-dolichol alpha-1,2-mannosyltransferase (EC 2.4.1.131). Genes: ALG11 (A0A3P8S3B9), ENSAPEG00000019393.1 (A0A3P8TQI0), ENSAPEG00000019336.1 (A0A3P8TVS3)
  an alpha-D-Man-(1->3)-[alpha-D-Man-(1->6)]-beta-D-Man-(1->4)-beta-D-GlcNAc-(1->4)-alpha-D-GlcNAc-diphospho-di-trans,poly-cis-dolichol + 2 GDP-alpha-D-mannose = an alpha-D-Man-(1->2)-alpha-D-Man-(1->2)-alpha-D-Man-(1->3)-[alpha-D-Man-(1->6)]-beta-D-Man-(1->4)-beta-D-GlcNAc-(1->4)-alpha-D-GlcNAc-diphospho-di-trans,poly-cis-dolichol + 2 GDP + 2 H(+) [RHEA:29523]
Member: dolichyl-P-Man:Man5GlcNAc2-PP-dolichol alpha-1,3-mannosyltransferase (EC 2.4.1.258). Genes: ENSAPEG00000009923.1 (A0A3P8SP61)
  an alpha-D-Man-(1->2)-alpha-D-Man-(1->2)-alpha-D-Man-(1->3)-[alpha-D-Man-(1->6)]-beta-D-Man-(1->4)-beta-D-GlcNAc-(1->4)-alpha-D-GlcNAc-diphospho-di-trans,poly-cis-dolichol + a di-trans,poly-cis-dolichyl beta-D-mannosyl phosphate = an alpha-D-Man-(1->2)-alpha-D-Man-(1->2)-alpha-D-Man-(1->3)-[alpha-D-Man-(1->3)-alpha-D-Man-(1->6)]-beta-D-Man-(1->4)-beta-D-GlcNAc-(1->4)-alpha-D-GlcNAc-diphospho-di-trans,poly-cis-dolichol + a di-trans,poly-cis-dolichyl phosphate + H(+) [RHEA:29527]
Member: dolichyl-P-Man:Man7GlcNAc2-PP-dolichol alpha-1,6-mannosyltransferase (EC 2.4.1.260). Genes: ENSAPEG00000014083.1 (A0A3P8T3E7)
  an alpha-D-Man-(1->2)-alpha-D-Man-(1->2)-alpha-D-Man-(1->3)-[alpha-D-Man-(1->2)-alpha-D-Man-(1->3)-alpha-D-Man-(1->6)]-beta-D-Man-(1->4)-beta-D-GlcNAc-(1->4)-alpha-D-GlcNAc-diphospho-di-trans,poly-cis-dolichol + a di-trans,poly-cis-dolichyl beta-D-mannosyl phosphate = an alpha-D-Man-(1->2)-alpha-D-Man-(1->2)-alpha-D-Man-(1->3)-[alpha-D-Man-(1->2)-alpha-D-Man-(1->3)-[alpha-D-Man-(1->6)]-alpha-D-Man-(1->6)]-beta-D-Man-(1->4)-beta-D-GlcNAc-(1->4)-alpha-D-GlcNAc-diphospho-di-trans,poly-cis-dolichol + a di-trans,poly-cis-dolichyl phosphate + H(+) [RHEA:29535]
Member: dolichyl-P-Glc:Man9GlcNAc2-PP-dolichol alpha-1,3-glucosyltransferase (EC 2.4.1.267). Genes: ENSAPEG00000011082.1 (A0A3P8SVM3)
  an alpha-D-Man-(1->2)-alpha-D-Man-(1->2)-alpha-D-Man-(1->3)-[alpha-D-Man-(1->2)-alpha-D-Man-(1->3)-[alpha-D-Man-(1->2)-alpha-D-Man-(1->6)]-alpha-D-Man-(1->6)]-beta-D-Man-(1->4)-beta-D-GlcNAc-(1->4)-alpha-D-GlcNAc-diphospho-di-trans,poly-cis-dolichol + a di-trans,poly-cis-dolichyl beta-D-glucosyl phosphate = an alpha-D-Glc-(1->3)-alpha-D-Man-(1->2)-alpha-D-Man-(1->2)-alpha-D-Man-(1->3)-[alpha-D-Man-(1->2)-alpha-D-Man-(1->3)-[alpha-D-Man-(1->2)-alpha-D-Man-(1->6)]-alpha-D-Man-(1->6)]-beta-D-Man-(1->4)-beta-D-GlcNAc-(1->4)-alpha-D-GlcNAc-diphospho-di-trans,poly-cis-dolichol + a di-trans,poly-cis-dolichyl phosphate + H(+) [RHEA:30635]
Member: glucosylceramide beta-1,4-galactosyltransferase (EC 2.4.1.274). Genes: ENSAPEG00000006880.1 (A0A3P8SA12), ENSAPEG00000008234.1 (A0A3P8SHD5)
  a beta-D-glucosyl-(1<->1')-N-acylsphing-4-enine + UDP-alpha-D-galactose = a beta-D-Gal-(1->4)-beta-D-Glc-(1<->1)-Cer(d18:1(4E)) + UDP + H(+) [RHEA:31495]
Member: protein O-mannose beta-1,4-N-acetylglucosaminyltransferase (EC 2.4.1.312). Genes: ENSAPEG00000008541.1 (A0A3P8SIS0)
  3-O-(alpha-D-mannosyl)-L-threonyl-[protein] + UDP-N-acetyl-alpha-D-glucosamine = 3-O-(N-acetyl-beta-D-glucosaminyl-(1->4)-alpha-D-mannosyl)-L-threonyl-[protein] + UDP + H(+) [RHEA:37663]
Member. Genes: ENSAPEG00000003401.1 (A0A3P8RYA4)
  3-O-[beta-D-Xyl-(1->4)-Rib-ol-P-Rib-ol-P-3-beta-D-GalNAc-(1->3)-beta-D-GlcNAc-(1->4)-(O-6-P-alpha-D-Man)]-Thr-[protein] + UDP-alpha-D-glucuronate = 3-O-[beta-D-GlcA-(1->3)-beta-D-Xyl-(1->4)-Rib-ol-P-Rib-ol-P-3-beta-D-GalNAc-(1->3)-beta-D-GlcNAc-(1->4)-(O-6-P-alpha-D-Man)]-Thr-[protein] + UDP + H(+) [RHEA:46860]
Member: polypeptide N-acetylgalactosaminyltransferase (EC 2.4.1.41). Genes: ENSAPEG00000004270.1 (A0A3P8S341), ENSAPEG00000005162.1 (A0A3P8S588), ENSAPEG00000006141.1 (A0A3P8S8G0), ENSAPEG00000006638.1 (A0A3P8SB34), ENSAPEG00000013655.1 (A0A3P8T4J1), ENSAPEG00000019271.1 (A0A3P8TRB5), ENSAPEG00000022172.1 (A0A3P8TYB8), ENSAPEG00000024780.1 (A0A3P8U8L9)
  L-threonyl-[protein] + UDP-N-acetyl-alpha-D-galactosamine = a 3-O-[N-acetyl-alpha-D-galactosaminyl]-L-threonyl-[protein] + UDP + H(+) [RHEA:52424]
  L-seryl-[protein] + UDP-N-acetyl-alpha-D-galactosamine = a 3-O-[N-acetyl-alpha-D-galactosaminyl]-L-seryl-[protein] + UDP + H(+) [RHEA:23956]
Member: ditrans,polycis-polyprenyl diphosphate synthase [(2E,6E)-farnesyl diphosphate specific] (EC 2.5.1.87). Genes: ENSAPEG00000009993.1 (A0A3P8SNM9), ENSAPEG00000010121.1 (A0A3P8SQ74)
  n isopentenyl diphosphate + (2E,6E)-farnesyl diphosphate = a di-trans,poly-cis-polyprenyl diphosphate + n diphosphate [RHEA:53008]
Member: dolichyl-phosphate-mannose--protein mannosyltransferase (EC 2.4.1.109). Genes: ENSAPEG00000011391.1 (A0A3P8SU61), ENSAPEG00000023841.1 (A0A3P8U9Y2)
  a di-trans,poly-cis-dolichyl beta-D-mannosyl phosphate + L-threonyl-[protein] = 3-O-(alpha-D-mannosyl)-L-threonyl-[protein] + a di-trans,poly-cis-dolichyl phosphate + H(+) [RHEA:53396]
  a di-trans,poly-cis-dolichyl beta-D-mannosyl phosphate + L-seryl-[protein] = 3-O-(alpha-D-mannosyl)-L-seryl-[protein] + a di-trans,poly-cis-dolichyl phosphate + H(+) [RHEA:17377]
Member: D-ribitol-5-phosphate cytidylyltransferase (EC 2.7.7.40). Genes: ENSAPEG00000001125.1 (A0A3P8RMT0)
  D-ribose 5-phosphate + CTP + H(+) = CDP-D-ribose + diphosphate [RHEA:53872]
  D-ribulose 5-phosphate + CTP + H(+) = CDP-D-ribulose + diphosphate [RHEA:53612]
  D-ribitol 5-phosphate + CTP + H(+) = CDP-L-ribitol + diphosphate [RHEA:12456]
Member. Genes: ENSAPEG00000007006.1 (A0A3P8SAS0)
  3-O-(alpha-D-mannosyl)-L-threonyl-[protein] + UDP-N-acetyl-alpha-D-glucosamine = 3-O-(N-acetyl-beta-D-glucosaminyl-(1->2)-alpha-D-mannosyl)-L-threonyl-[protein] + UDP + H(+) [RHEA:54128]
Member. Genes: ENSAPEG00000006618.1 (A0A3P8SAX7), ENSAPEG00000013697.1 (A0A3P8T269)
  an N-acetyl-alpha-neuraminyl-(2->3)-beta-D-galactosyl-(1->4)-N-acetyl-beta-D-glucosaminyl derivative + GDP-beta-L-fucose = an alpha-Neu5Ac-(2->3)-beta-D-Gal-(1->4)-[alpha-L-Fuc-(1->3)]-beta-D-GlcNAc derivative + GDP + H(+) [RHEA:56076]
Member: 4-galactosyl-N-acetylglucosaminide 3-alpha-L-fucosyltransferase (EC 2.4.1.152). Genes: ENSAPEG00000015587.1 (A0A3P8TDI3)
  an N-acetyl-alpha-neuraminyl-(2->3)-beta-D-galactosyl-(1->4)-N-acetyl-beta-D-glucosaminyl derivative + GDP-beta-L-fucose = an alpha-Neu5Ac-(2->3)-beta-D-Gal-(1->4)-[alpha-L-Fuc-(1->3)]-beta-D-GlcNAc derivative + GDP + H(+) [RHEA:56076]
  a beta-D-galactosyl-(1->4)-N-acetyl-beta-D-glucosaminyl derivative + GDP-beta-L-fucose = a beta-D-galactosyl-(1->4)-[alpha-L-fucosyl-(1->3)]-N-acetyl-beta-D-glucosaminyl derivative + GDP + H(+) [RHEA:14257]
  a neolactoside nLc4Cer + GDP-beta-L-fucose = a neolactoside III(3)-alpha-Fuc-nLc4Cer + GDP + H(+) [RHEA:48376]
  an alpha-Neu5Ac-(2->3)-beta-D-Gal-(1->4)-beta-D-GlcNAc-(1->3)-beta-D-Gal-(1->4)-beta-D-GlcNAc derivative + GDP-beta-L-fucose = an alpha-Neu5Ac-(2->3)-beta-D-Gal-(1->4)-beta-D-GlcNAc-(1->3)-beta-D-Gal-(1->4)-[alpha-L-Fuc-(1->3)]-beta-D-GlcNAc derivative + GDP + H(+) [RHEA:68044]
  beta-D-Gal-(1->4)-beta-D-GlcNAc-(1->3)-beta-D-Gal-(1->4)-D-Glc + GDP-beta-L-fucose = beta-D-Gal-(1->4)-[alpha-L-Fuc-(1->3)]-beta-D-GlcNAc-(1->3)-beta-D-Gal-(1->4)-D-Glc + GDP + H(+) [RHEA:77187]
  an alpha-L-Fuc-(1->2)-beta-D-Gal-(1->4)-beta-D-GlcNAc derivative + GDP-beta-L-fucose = an alpha-L-Fuc-(1->2)-beta-D-Gal-(1->4)-[alpha-L-Fuc-(1->3)]-beta-D-GlcNAc derivative + GDP + H(+) [RHEA:77191]
  alpha-N-glycoloylneuraminosyl-(2->3)-beta-D-galactosyl-(1->4)-N-acetyl-beta-D-glucosaminyl-(1->3)-beta-D-galactosyl-(1->4)-N-acetyl-beta-D-glucosaminyl-(1->3)-beta-D-galactosyl-(1->4)-beta-D-glucosyl-(1<->1')-ceramide + GDP-beta-L-fucose = alpha-N-glycoloylneuraminosyl-(2->3)-beta-D-galactosyl-(1->4)-N-acetyl-beta-D-glucosaminyl-(1->3)-beta-D-galactosyl-(1->4)-[alpha-L-fucosyl-(1->3)]-N-acetyl-beta-D-glucosaminyl-(1->3)-beta-D-galactosyl-(1->4)-beta-D-glucosyl-(1<->1')-ceramide + GDP + H(+) [RHEA:48388]
  alpha-D-galactosyl-(1->3)-beta-D-galactosyl-(1->4)-N-acetyl-beta-D-glucosaminyl-(1->3)-beta-D-galactosyl-(1->4)-beta-D-glucosyl-(1<->1')-ceramide + GDP-beta-L-fucose = a neolactoside IV(3)-alpha-Gal,III(3)-alpha-Fuc-nLc4Cer + GDP + H(+) [RHEA:48380]
Member. Genes: ENSAPEG00000014074.1 (A0A3P8T3R4), ENSAPEG00000023582.1 (A0A3P8U913)
  N(4)-(alpha-D-Man-(1->2)-alpha-D-Man-(1->2)-alpha-D-Man-(1->3)-[alpha-D-Man-(1->2)-alpha-D-Man-(1->3)-[alpha-D-Man-(1->2)-alpha-D-Man-(1->6)]-alpha-D-Man-(1->6)]-beta-D-Man-(1->4)-beta-D-GlcNAc-(1->4)-beta-D-GlcNAc)-L-asparaginyl-[protein] (N-glucan mannose isomer 9A1,2,3B1,2,3) + UDP-alpha-D-glucose = N(4)-(alpha-D-Glc-(1->3)-alpha-D-Man-(1->2)-alpha-D-Man-(1->2)-alpha-D-Man-(1->3)-[alpha-D-Man-(1->2)-alpha-D-Man-(1->3)-[alpha-D-Man-(1->2)-alpha-D-Man-(1->6)]-alpha-D-Man-(1->6)]-beta-D-Man-(1->4)-beta-D-GlcNAc-(1->4)-beta-D-GlcNAc)-L-asparaginyl-[protein] + UDP + H(+) [RHEA:61304]
Member: peptide-O-fucosyltransferase (EC 2.4.1.221). Genes: ENSAPEG00000006588.1 (A0A3P8SA62), ENSAPEG00000014171.1 (A0A3P8T6W0), ENSAPEG00000016991.1 (A0A3P8TGX0)
  L-seryl-[protein] + GDP-beta-L-fucose = 3-O-(alpha-L-fucosyl)-L-seryl-[protein] + GDP + H(+) [RHEA:63644]
  L-threonyl-[protein] + GDP-beta-L-fucose = 3-O-(alpha-L-fucosyl)-L-threonyl-[protein] + GDP + H(+) [RHEA:70491]
Member: peptide-O-fucosyltransferase (EC 2.4.1.221); 4-galactosyl-N-acetylglucosaminide 3-alpha-L-fucosyltransferase (EC 2.4.1.152). Genes: ENSAPEG00000024552.1 (A0A3P8UH24)
  L-seryl-[protein] + GDP-beta-L-fucose = 3-O-(alpha-L-fucosyl)-L-seryl-[protein] + GDP + H(+) [RHEA:63644]
  L-threonyl-[protein] + GDP-beta-L-fucose = 3-O-(alpha-L-fucosyl)-L-threonyl-[protein] + GDP + H(+) [RHEA:70491]
  an N-acetyl-alpha-neuraminyl-(2->3)-beta-D-galactosyl-(1->4)-N-acetyl-beta-D-glucosaminyl derivative + GDP-beta-L-fucose = an alpha-Neu5Ac-(2->3)-beta-D-Gal-(1->4)-[alpha-L-Fuc-(1->3)]-beta-D-GlcNAc derivative + GDP + H(+) [RHEA:56076]
  a beta-D-galactosyl-(1->4)-N-acetyl-beta-D-glucosaminyl derivative + GDP-beta-L-fucose = a beta-D-galactosyl-(1->4)-[alpha-L-fucosyl-(1->3)]-N-acetyl-beta-D-glucosaminyl derivative + GDP + H(+) [RHEA:14257]
  an alpha-Neu5Ac-(2->3)-beta-D-Gal-(1->4)-beta-D-GlcNAc-(1->3)-beta-D-Gal-(1->4)-beta-D-GlcNAc derivative + GDP-beta-L-fucose = an alpha-Neu5Ac-(2->3)-beta-D-Gal-(1->4)-beta-D-GlcNAc-(1->3)-beta-D-Gal-(1->4)-[alpha-L-Fuc-(1->3)]-beta-D-GlcNAc derivative + GDP + H(+) [RHEA:68044]
  an alpha-Neu5Ac-(2->3)-beta-D-Gal-(1->4)-beta-D-GlcNAc6S derivative + GDP-beta-L-fucose = an alpha-Neu5Ac-(2->3)-beta-D-Gal-(1->4)-[alpha-L-Fuc-(1->3)]-beta-D-GlcNAc6S derivative + GDP + H(+) [RHEA:62004]
Member: peptide-O-fucosyltransferase (EC 2.4.1.221). Genes: ENSAPEG00000006601.1 (A0A3P8SAP8), ENSAPEG00000006611.1 (A0A3P8SAV2), ENSAPEG00000014171.1 (A0A3P8T5K1), ENSAPEG00000016991.1 (A0A3P8TLG0)
  L-threonyl-[protein] + GDP-beta-L-fucose = 3-O-(alpha-L-fucosyl)-L-threonyl-[protein] + GDP + H(+) [RHEA:70491]
  L-seryl-[protein] + GDP-beta-L-fucose = 3-O-(alpha-L-fucosyl)-L-seryl-[protein] + GDP + H(+) [RHEA:63644]
Member: polyprenal reductase (EC 1.3.1.94); 3-oxo-5alpha-steroid 4-dehydrogenase (NADP(+)) (EC 1.3.1.22). Genes: ENSAPEG00000015129.1 (A0A3P8TCE7)
  a di-trans,poly-cis-dolichal + NADP(+) = a di-trans,poly-cis-polyprenal + NADPH + H(+) [RHEA:80727]
  a 3-oxo-5alpha-steroid + NADP(+) = a 3-oxo-Delta(4)-steroid + NADPH + H(+) [RHEA:54384]
  androst-4-ene-3,17-dione + NADPH + H(+) = 5alpha-androstan-3,17-dione + NADP(+) [RHEA:50816]
  17beta-hydroxy-5alpha-androstan-3-one + NADP(+) = testosterone + NADPH + H(+) [RHEA:50820]
Other members. Genes: ENSAPEG00000000349.1 (A0A3P8RJ11), ENSAPEG00000000920.1 (A0A3P8RLA4), ENSAPEG00000001225.1 (A0A3P8RMB5), ENSAPEG00000001247.1 (A0A3P8RNZ5), ENSAPEG00000002184.1 (A0A3P8RSH7), ENSAPEG00000002517.1 (A0A3P8RUK0), ENSAPEG00000003988.1 (A0A3P8RY83), ENSAPEG00000004175.1 (A0A3P8S0I7), ENSAPEG00000004270.1 (A0A3P8S1D5), ENSAPEG00000005360.1 (A0A3P8S3M4), GALNT10 (A0A3P8S960), ENSAPEG00000006294.1 (A0A3P8S9J8), ENSAPEG00000008384.1 (A0A3P8SHY7), ENSAPEG00000009621.1 (A0A3P8SNK0), ENSAPEG00000010028.1 (A0A3P8SQ45), ENSAPEG00000010441.1 (A0A3P8SR55), ENSAPEG00000010436.1 (A0A3P8SS07), ENSAPEG00000011481.1 (A0A3P8SUH9), ENSAPEG00000013972.1 (A0A3P8T373), ENSAPEG00000013795.1 (A0A3P8T4X5), ENSAPEG00000014401.1 (A0A3P8T7A0), ENSAPEG00000015222.1 (A0A3P8TBR0), ENSAPEG00000015193.1 (A0A3P8TCS5), ENSAPEG00000016038.1 (A0A3P8TD58), ENSAPEG00000016860.1 (A0A3P8TDT4), ENSAPEG00000016820.1 (A0A3P8TG33), ENSAPEG00000018653.1 (A0A3P8TKE9), ENSAPEG00000020940.1 (A0A3P8TTQ3), ENSAPEG00000021005.1 (A0A3P8TTV8), ENSAPEG00000019275.1 (A0A3P8TVJ8), ENSAPEG00000019630.1 (A0A3P8TX75), ENSAPEG00000023279.1 (A0A3P8U609), ENSAPEG00000022258.1 (A0A3P8U7P5), ENSAPEG00000023842.1 (A0A3P8UE35)

Pathway: protein glycosylation (protein modification) in Amphiprion percula.
